Organism: Mucilaginibacter robiniae. Proteins placed by automatic annotation (unreviewed entries).

Other members. Genes: efp (HH214_09995, A0A7L5DYU6)

Pathway: polypeptide chain elongation (protein biosynthesis) in Mucilaginibacter robiniae.
